# Starch and sucrose metabolism - Streptomyces akebiae
KEGG pathway sakb00500
Organism: Streptomyces akebiae (Prokaryotes > Bacteria > Actinomycetota > Streptomyces)
Derived from the reference map by orthology, which does not show that the pathway is active here.
Class: Metabolism > Carbohydrate metabolism

[Trehalose biosynthesis, D-glucose-1P => trehalose (module M00565, partly present)]
(1) D-Glucose 1-phosphate => ADP-glucose. ATP + D-Glucose 1-phosphate <=> Diphosphate + ADP-glucose (R00948, EC 2.7.7.27). Catalysed by glucose-1-phosphate adenylyltransferase: glgC (K1J60_04180).
(2) ADP-glucose => Amylose. Reaction R02421. No gene is listed for this step.
(3) Amylose <=> Starch (R02110, EC 2.4.1.18). Catalysed by 1,4-alpha-glucan branching enzyme: glgB (K1J60_13690), glgB (K1J60_41510).
(4) Starch => Maltodextrin. Starch + n H2O <=> (n+1) Maltodextrin (R11261, EC 3.2.1.68). Catalysed by isoamylase: glgX (K1J60_10325), glgX (K1J60_13600), glgX (K1J60_41540).
(5) Maltodextrin <=> 1-alpha-D-[(1->4)-alpha-D-Glucosyl](n-1)-alpha-D-glucopyranoside (R01824, EC 5.4.99.15). Catalysed by (1->4)-alpha-D-glucan 1-alpha-D-glucosylmutase: treY (K1J60_10330).
(6) 1-alpha-D-[(1->4)-alpha-D-Glucosyl](n-1)-alpha-D-glucopyranoside => alpha,alpha-Trehalose. 1-alpha-D-[(1->4)-alpha-D-Glucosyl](n-1)-alpha-D-glucopyranoside + H2O <=> alpha,alpha-Trehalose + Maltodextrin (R11256, EC 3.2.1.141). Catalysed by maltooligosyltrehalose trehalohydrolase: treZ (K1J60_10355).

[Glycogen degradation, glycogen => glucose-6P (module M00855, partly present)]
(1) Starch => D-Glucose 1-phosphate. Starch + Orthophosphate <=> Amylose + D-Glucose 1-phosphate (R02111, EC 2.4.1.1). Catalysed by glycogen phosphorylase: K1J60_13665; 4-alpha-glucanotransferase: malQ (K1J60_28925).
(2) D-Glucose 1-phosphate <=> D-Glucose 6-phosphate (R08639, EC 5.4.2.2). Catalysed by phosphoglucomutase: pgm (K1J60_01145).

[Further reactions]
* D-Glucose 1-phosphate => UDP-glucose. UTP + D-Glucose 1-phosphate <=> Diphosphate + UDP-glucose (R00289, EC 2.7.7.9). Catalysed by UTP--glucose-1-phosphate uridylyltransferase: galU (K1J60_25645), K1J60_43410.
* D-Glucose => D-Glucose 6-phosphate. ATP + D-Glucose <=> ADP + D-Glucose 6-phosphate (R00299, EC 2.7.1.2). Catalysed by glucokinase: K1J60_09210, K1J60_24200, K1J60_33025, K1J60_40980.
* D-Glucose 6-phosphate <=> D-Fructose 6-phosphate (R00771, EC 5.3.1.9). Catalysed by glucose-6-phosphate isomerase: pgi (K1J60_34165).
* UDP-glucose + D-Glucose 6-phosphate => alpha,alpha'-Trehalose 6-phosphate. UDP-glucose + alpha-D-Glucose 6-phosphate <=> UDP + alpha,alpha'-Trehalose 6-phosphate (R02737, EC 2.4.1.15). Catalysed by trehalose 6-phosphate synthase: K1J60_24220.
* alpha,alpha'-Trehalose 6-phosphate => alpha,alpha-Trehalose. alpha,alpha'-Trehalose 6-phosphate + H2O <=> alpha,alpha-Trehalose + Orthophosphate (R02778, EC 3.1.3.12). Catalysed by trehalose 6-phosphate phosphatase: otsB (K1J60_24215).
* alpha,alpha-Trehalose => alpha,alpha'-Trehalose 6-phosphate. alpha,alpha-Trehalose + Protein N(pi)-phospho-L-histidine <=> alpha,alpha'-Trehalose 6-phosphate + Protein histidine (R02780, EC 2.7.1.201). Catalysed by sugar PTS system EIIA component: K1J60_37480.
* D-Glucose 1-phosphate + ADP-glucose => alpha-Maltose 1-phosphate. ADP-glucose + D-Glucose 1-phosphate <=> ADP + alpha-Maltose 1-phosphate (R11530, EC 2.4.1.342). Catalysed by alpha-maltose-1-phosphate synthase: glgA (K1J60_04185).
* alpha-Maltose 1-phosphate => Amylose. alpha-Maltose 1-phosphate + Amylose(n) <=> Orthophosphate + Amylose(n+2) (R09994, EC 2.4.99.16). Catalysed by starch synthase (maltosyl-transferring): K1J60_13675, K1J60_41525.
* Cellulose => Cellobiose. Cellulose + H2O <=> Cellulose + Cellobiose (R02886, EC 3.2.1.91). Catalysed by cellulose 1,4-beta-cellobiosidase: K1J60_07345.
* Cellobiose => D-Glucose. Cellobiose + H2O <=> 2 D-Glucose (R00306, EC 3.2.1.21). Catalysed by beta-glucosidase: K1J60_04230, K1J60_12450, K1J60_14385, K1J60_31395, K1J60_38635; beta-glucosidase: K1J60_27910, K1J60_29595.
* 6-Phospho-beta-D-glucosyl-(1,4)-D-glucose => D-Glucose 6-phosphate + D-Glucose. 6-Phospho-beta-D-glucosyl-(1,4)-D-glucose + H2O <=> D-Glucose + D-Glucose 6-phosphate (R00839, EC 3.2.1.86). Catalysed by 6-phospho-beta-glucosidase: K1J60_06645, K1J60_28865.
* Cellulose => Cellodextrin. Cellulose + H2O <=> Cellulose + Cellodextrin (R11307, EC 3.2.1.4). Catalysed by endoglucanase: K1J60_02515, K1J60_06920, K1J60_24550, K1J60_27630, K1J60_37165, K1J60_43405, K1J60_43490.
* Cellodextrin => Cellobiose + D-Glucose. Cellodextrin + (n-2) H2O <=> (n-2) D-Glucose + Cellobiose (R02887, EC 3.2.1.21). Catalysed by beta-glucosidase: K1J60_04230, K1J60_12450, K1J60_14385, K1J60_31395, K1J60_38635; beta-glucosidase: K1J60_27910, K1J60_29595.
* Cellodextrin <=> Cellobiose (R11308, EC 3.2.1.4, 3.2.1.91). Catalysed by endoglucanase: K1J60_02515, K1J60_06920, K1J60_24550, K1J60_27630, K1J60_37165, K1J60_43405, K1J60_43490; cellulose 1,4-beta-cellobiosidase: K1J60_07345.
* Starch <=> Dextrin + Maltose (R02112, EC 3.2.1.1). Catalysed by alpha-amylase: K1J60_32545; maltose alpha-D-glucosyltransferase / alpha-amylase: treS (K1J60_13680), treS (K1J60_41520).
* Maltose => D-Glucose. Maltose + H2O <=> 2 D-Glucose (R00028, EC 3.2.1.20). Catalysed by alpha-glucosidase: K1J60_01240, K1J60_32540, K1J60_37460.
* Maltose <=> alpha,alpha-Trehalose (R01557, EC 5.4.99.16). Catalysed by maltose alpha-D-glucosyltransferase / alpha-amylase: treS.
* Maltose => Maltose 6'-phosphate. Protein N(pi)-phospho-L-histidine + Maltose <=> Protein histidine + Maltose 6'-phosphate (R04111, EC 2.7.1.208). Catalysed by sugar PTS system EIIA component: K1J60_37480.
* Maltose => D-Glucose + Amylose. Amylose + n D-Glucose <=> n Maltose (R05196, EC 2.4.1.25). Catalysed by 4-alpha-glucanotransferase: malQ.
* Maltose => alpha-Maltose 1-phosphate. ATP + Maltose <=> ADP + alpha-Maltose 1-phosphate (R09945, EC 2.7.1.175). Catalysed by maltokinase: K1J60_13685, K1J60_41515.
* Maltodextrin => Maltose. Maltodextrin + H2O <=> Maltose (R11262, EC 3.2.1.1). Catalysed by alpha-amylase: K1J60_32545; maltose alpha-D-glucosyltransferase / alpha-amylase: treS.
* Sucrose => D-Glucose + D-Fructose. Sucrose + H2O <=> D-Fructose + D-Glucose (R00801, EC 3.2.1.20, 3.2.1.26). Catalysed by alpha-glucosidase: K1J60_01240, K1J60_32540, K1J60_37460; beta-fructofuranosidase: K1J60_04225.
* D-Fructose => D-Fructose 6-phosphate. ATP + D-Fructose <=> ADP + D-Fructose 6-phosphate (R00760, EC 2.7.1.4). Catalysed by fructokinase: K1J60_09505, K1J60_34075.
* Sucrose 6-phosphate => D-Fructose + D-Glucose 6-phosphate. Sucrose 6-phosphate + H2O <=> D-Fructose + D-Glucose 6-phosphate (R03921, EC 3.2.1.26). Catalysed by beta-fructofuranosidase: K1J60_04225.
* beta-D-Glucoside => D-Glucose. beta-D-Glucoside + H2O <=> D-Glucose + ROH (R03527, EC 3.2.1.21). Catalysed by beta-glucosidase: K1J60_04230, K1J60_12450, K1J60_14385, K1J60_31395, K1J60_38635; beta-glucosidase: K1J60_27910, K1J60_29595.
